ZNF83: predicted functional interactions
Reactome functional interaction network. Organism: Homo sapiens.

ZNF83 has a predicted functional interaction (classifier score) with ARID3A (0.88), EGR4 (0.93), ELF1 (0.90), GFI1B (0.89), HES6 (0.90), HIRA (0.89), HOXB1 (0.90), HOXB5 (0.90), KLF16 (0.93), MED8 (0.91), OVOL3 (0.89), PLAGL2 (0.89), PRDM2 (0.89), SNAI3 (0.89), ZBTB24 (0.89), ZBTB48 (0.89), ZFP1 (0.93), ZFP2 (0.89), ZFP3 (0.91), ZFP57 (0.92), ZFP69B (0.89), ZKSCAN1 (0.89), ZKSCAN4 (0.89), ZKSCAN7 (0.93), ZKSCAN8 (0.91), ZNF10 (0.94), ZNF114 (0.89), ZNF124 (0.89), ZNF14 (0.93), ZNF143 (0.93), ZNF165 (0.89), ZNF169 (0.89), ZNF18 (0.89), ZNF180 (0.89), ZNF19 (0.89), ZNF20 (0.89), ZNF202 (0.89), ZNF213 (0.89), ZNF215 (0.89), ZNF232 (0.89), ZNF239 (0.89), ZNF263 (0.89), ZNF266 (0.88), ZNF273 (0.88), ZNF28 (0.93), ZNF287 (0.89), ZNF302 (0.89), ZNF32 (0.89), ZNF322 (0.89), ZNF331 (0.91), ZNF337 (0.88), ZNF341 (0.89), ZNF343 (0.89), ZNF35 (0.91), ZNF354A (0.93), ZNF383 (0.89), ZNF391 (0.89), ZNF394 (0.89), ZNF396 (0.89), ZNF397 (0.89), ZNF398 (0.89), ZNF404 (0.89), ZNF408 (0.88), ZNF425 (0.89), ZNF433 (0.89), ZNF436 (0.94), ZNF439 (0.89), ZNF44 (0.89), ZNF440 (0.89), ZNF444 (0.89), ZNF446 (0.89), ZNF449 (0.89), ZNF460 (0.89), ZNF496 (0.89), ZNF500 (0.89), ZNF501 (0.94), ZNF502 (0.89), ZNF550 (0.89), ZNF555 (0.89), ZNF559 (0.89), ZNF564 (0.89), ZNF567 (0.89), ZNF569 (0.93), ZNF599 (0.89), ZNF600 (0.90), ZNF614 (0.89), ZNF621 (0.88), ZNF628 (0.89), ZNF629 (0.93), ZNF641 (0.89), ZNF646 (0.89), ZNF649 (0.89), ZNF679 (0.89), ZNF69 (0.89), ZNF707 (0.89), ZNF763 (0.92), ZNF765 (0.89), ZNF778 (0.89), ZNF785 (0.89), ZNF787 (0.88), ZNF79 (0.89), ZNF808 (0.91), ZNF835 (0.89), ZNF846 (0.89), ZNF875 (0.88), ZNF99 (0.89), ZSCAN1 (0.92), ZSCAN16 (0.91), ZSCAN2 (0.89), ZSCAN22 (0.89), ZSCAN23 (0.89), ZSCAN25 (0.89), ZSCAN26 (0.89), ZSCAN29 (0.89), ZSCAN30 (0.89), ZSCAN31 (0.91), ZSCAN32 (0.89), ZSCAN4 (0.94), ZSCAN5A (0.91), ZSCAN5B (0.89), ZSCAN9 (0.88).